MapMan bin: Cell cycle organisation > mitosis and meiosis > meiotic recombination > meiotic crossover > class II interference-insensitive crossover pathway > MUS81-independent pathway
Species: Carpinus fangiana
Database: MapMan bin assignment (PLAZA 5.0)
Identifier: 13.3.5.5.2.2
Parent bin: Cell cycle organisation > mitosis and meiosis > meiotic recombination > meiotic crossover > class II interference-insensitive crossover pathway
Child terms with annotated genes: Cell cycle organisation > mitosis and meiosis > meiotic recombination > meiotic crossover > class II interference-insensitive crossover pathway > MUS81-independent pathway > endonuclease (FAN1) (2); Cell cycle organisation > mitosis and meiosis > meiotic recombination > meiotic crossover > class II interference-insensitive crossover pathway > MUS81-independent pathway > meiotic crossover formation factor (FANCD2) (1); Cell cycle organisation > mitosis and meiosis > meiotic recombination > meiotic crossover > class II interference-insensitive crossover pathway > MUS81-independent pathway > crosslink repair helicase (HRQ1) (2)

Cell cycle organisation > mitosis and meiosis > meiotic recombination > meiotic crossover > class II interference-insensitive crossover pathway > MUS81-independent pathway > endonuclease (FAN1) (2):
- Cfa015247
- Cfa022531

Cell cycle organisation > mitosis and meiosis > meiotic recombination > meiotic crossover > class II interference-insensitive crossover pathway > MUS81-independent pathway > meiotic crossover formation factor (FANCD2) (1):
Cfa020492

Cell cycle organisation > mitosis and meiosis > meiotic recombination > meiotic crossover > class II interference-insensitive crossover pathway > MUS81-independent pathway > crosslink repair helicase (HRQ1) (2):
Cfa017734, Cfa022214
